Phospholipid metabolism in Larimichthys crocea

Class: Lipid metabolism. Proteins placed by automatic annotation (unreviewed entries).

Member: phosphatidate phosphatase (EC 3.1.3.4); diacylglycerol diphosphate phosphatase (EC 3.6.1.75); 2-lysophosphatidate phosphatase (EC 3.1.3.106). Genes: D5F01_LYC09209 (A0A6G0IJY1)
  a 1,2-diacyl-sn-glycero-3-phosphate + H2O = a 1,2-diacyl-sn-glycerol + phosphate [RHEA:27429]
  sphing-4-enine 1-phosphate + H2O = sphing-4-enine + phosphate [RHEA:27518]
  N-(octanoyl)-sphing-4-enine-1-phosphate + H2O = N-octanoylsphing-4-enine + phosphate [RHEA:62040]
  (9Z)-octadecenoyl-sn-glycero-3-phosphate + H2O = (9Z-octadecenoyl)-glycerol + phosphate [RHEA:50884]
  1,2-dihexadecanoyl-sn-glycero-3-phosphate + H2O = 1,2-dihexadecanoyl-sn-glycerol + phosphate [RHEA:43236]
  N-(9Z-octadecenoyl)-ethanolamine phosphate + H2O = N-(9Z-octadecenoyl) ethanolamine + phosphate [RHEA:62160]
  an N-acylsphing-4-enine 1-phosphate + H2O = an N-acylsphing-4-enine + phosphate [RHEA:33743]
  a monoacyl-sn-glycero-3-phosphate + H2O = a monoacylglycerol + phosphate [RHEA:46736]
  1,2-di-(9Z-octadecenoyl)-sn-glycero-3-phosphate + H2O = 1,2-di-(9Z-octadecenoyl)-sn-glycerol + phosphate [RHEA:43244]
  a 1,2-diacyl-sn-glycerol 3-diphosphate + H2O = a 1,2-diacyl-sn-glycero-3-phosphate + phosphate + H(+) [RHEA:27449]
  1-(9Z-octadecenoyl)-sn-glycero-3-phosphate + H2O = 1-(9Z-octadecenoyl)-sn-glycerol + phosphate [RHEA:39835]
  1-hexadecanoyl-2-(9Z-octadecenoyl)-sn-glycero-3-phosphate + H2O = 1-hexadecanoyl-2-(9Z-octadecenoyl)-sn-glycerol + phosphate [RHEA:41255]
  a 1-acyl-sn-glycero-3-phosphate + H2O = a 1-acyl-sn-glycerol + phosphate [RHEA:33155]
Member: phosphatidate phosphatase (EC 3.1.3.4); diacylglycerol diphosphate phosphatase (EC 3.6.1.75); 2-lysophosphatidate phosphatase (EC 3.1.3.106). Genes: D5F01_LYC16391 (A0A6G0I151)
  a 1,2-diacyl-sn-glycero-3-phosphate + H2O = a 1,2-diacyl-sn-glycerol + phosphate [RHEA:27429]
  N-(octanoyl)-sphing-4-enine-1-phosphate + H2O = N-octanoylsphing-4-enine + phosphate [RHEA:62040]
  1,2-di-(9Z-octadecenoyl)-sn-glycero-3-phosphate + H2O = 1,2-di-(9Z-octadecenoyl)-sn-glycerol + phosphate [RHEA:43244]
  N-(9Z-octadecenoyl)-ethanolamine phosphate + H2O = N-(9Z-octadecenoyl) ethanolamine + phosphate [RHEA:62160]
  an N-acylsphing-4-enine 1-phosphate + H2O = an N-acylsphing-4-enine + phosphate [RHEA:33743]
  (9Z)-octadecenoyl-sn-glycero-3-phosphate + H2O = (9Z-octadecenoyl)-glycerol + phosphate [RHEA:50884]
  sphing-4-enine 1-phosphate + H2O = sphing-4-enine + phosphate [RHEA:27518]
  1,2-dihexadecanoyl-sn-glycero-3-phosphate + H2O = 1,2-dihexadecanoyl-sn-glycerol + phosphate [RHEA:43236]
  a monoacyl-sn-glycero-3-phosphate + H2O = a monoacylglycerol + phosphate [RHEA:46736]
  1-(9Z-octadecenoyl)-sn-glycero-3-phosphate + H2O = 1-(9Z-octadecenoyl)-sn-glycerol + phosphate [RHEA:39835]
  a 1,2-diacyl-sn-glycerol 3-diphosphate + H2O = a 1,2-diacyl-sn-glycero-3-phosphate + phosphate + H(+) [RHEA:27449]
  1-hexadecanoyl-2-(9Z-octadecenoyl)-sn-glycero-3-phosphate + H2O = 1-hexadecanoyl-2-(9Z-octadecenoyl)-sn-glycerol + phosphate [RHEA:41255]
  a 1-acyl-sn-glycero-3-phosphate + H2O = a 1-acyl-sn-glycerol + phosphate [RHEA:33155]
Other members. Genes: D5F01_LYC22940 (A0A6G0HJT9), D5F01_LYC20977 (A0A6G0HMK4), D5F01_LYC19623 (A0A6G0HT14), D5F01_LYC12434 (A0A6G0IB93), D5F01_LYC09237 (A0A6G0IKY6), D5F01_LYC03954 (A0A6G0J158)
